Organism: Gallus gallus

Receptors in cell-cell communication lists:
1. ACVR1B: listed by ConnectomeDB2025; inferred from the human pair; PMID 11485994, 11952836
2. ACVR1C: listed by ConnectomeDB2025; inferred from the human pair; PMID 11485994, 12606401
3. ACVR2A (Activin receptor type-2A): listed by ConnectomeDB2025; inferred from the human pair; PMID 11952836
4. ACVR2B (Activin receptor type-2B): listed by ConnectomeDB2025; inferred from the human pair; PMID 11485994, 11952836
5. BMPR2: listed by ConnectomeDB2025; inferred from the human pair; PMID 35643319

Ligand: NODAL